MapMan bin: Cell cycle organisation > cell cycle control > regulation > MuvB/DREAM regulatory complexes > E2F-DP dimer > component DPa/b
Species: Calamus simplicifolius
Database: MapMan bin assignment (PLAZA 5.0)
Identifier: 13.1.2.1.4.2
Parent bin: Cell cycle organisation > cell cycle control > regulation > MuvB/DREAM regulatory complexes > E2F-DP dimer

Genes assigned to this bin (3):
- CALSI_Maker00034643
- CALSI_Maker00019225
- CALSI_Maker00048971
